# Rsa1.0_01730.1_g00003.1 targets

Organism: Raphanus sativus
Source: PlantRegMap
Method: promoter motif matches that lie in conserved elements or pass the FunTFBS conservation filter

Targets with a functional binding site (FunTFBS) (98):
Rsa1.0_00012.1_g00009.1, Rsa1.0_00022.1_g00030.1, Rsa1.0_00048.1_g00023.1, Rsa1.0_00089.1_g00008.1, Rsa1.0_00110.1_g00011.1, Rsa1.0_00118.1_g00019.1, Rsa1.0_00127.1_g00028.1, Rsa1.0_00157.1_g00007.1, Rsa1.0_00164.1_g00015.1, Rsa1.0_00185.1_g00013.1, Rsa1.0_00186.1_g00012.1, Rsa1.0_00223.1_g00001.1, Rsa1.0_00237.1_g00039.1, Rsa1.0_00252.1_g00005.1, Rsa1.0_00254.1_g00017.1, Rsa1.0_00255.1_g00013.1, Rsa1.0_00271.1_g00003.1, Rsa1.0_00300.1_g00019.1, Rsa1.0_00300.1_g00020.1, Rsa1.0_00306.1_g00012.1, Rsa1.0_00314.1_g00007.1, Rsa1.0_00325.1_g00014.1, Rsa1.0_00345.1_g00001.1, Rsa1.0_00417.1_g00032.1, Rsa1.0_00424.1_g00004.1,
Rsa1.0_00471.1_g00011.1, Rsa1.0_00476.1_g00038.1, Rsa1.0_00481.1_g00011.1, Rsa1.0_00508.1_g00009.1, Rsa1.0_00514.1_g00007.1, Rsa1.0_00527.1_g00013.1, Rsa1.0_00527.1_g00014.1, Rsa1.0_00566.1_g00017.1, Rsa1.0_00626.1_g00010.1, Rsa1.0_00626.1_g00011.1, Rsa1.0_00629.1_g00005.1, Rsa1.0_00723.1_g00003.1, Rsa1.0_00723.1_g00004.1, Rsa1.0_00748.1_g00014.1, Rsa1.0_00748.1_g00015.1, Rsa1.0_00758.1_g00011.1, Rsa1.0_00758.1_g00012.1, Rsa1.0_00810.1_g00004.1, Rsa1.0_00820.1_g00010.1, Rsa1.0_00839.1_g00002.1, Rsa1.0_00889.1_g00003.1, Rsa1.0_00890.1_g00009.1, Rsa1.0_00898.1_g00014.1, Rsa1.0_00929.1_g00009.1, Rsa1.0_01009.1_g00006.1,
Rsa1.0_01022.1_g00003.1, Rsa1.0_01264.1_g00002.1, Rsa1.0_01346.1_g00001.1, Rsa1.0_01409.1_g00005.1, Rsa1.0_01581.1_g00006.1, Rsa1.0_01595.1_g00007.1, Rsa1.0_01654.1_g00003.1, Rsa1.0_01727.1_g00008.1, Rsa1.0_01794.1_g00003.1, Rsa1.0_02003.1_g00004.1, Rsa1.0_02003.1_g00005.1, Rsa1.0_02020.1_g00020.1, Rsa1.0_02107.1_g00003.1, Rsa1.0_02129.1_g00002.1, Rsa1.0_02272.1_g00005.1, Rsa1.0_02496.1_g00005.1, Rsa1.0_02506.1_g00005.1, Rsa1.0_02514.1_g00002.1, Rsa1.0_02538.1_g00002.1, Rsa1.0_02621.1_g00003.1, Rsa1.0_02663.1_g00006.1, Rsa1.0_02798.1_g00005.1, Rsa1.0_02888.1_g00009.1, Rsa1.0_02905.1_g00005.1, Rsa1.0_02928.1_g00001.1,
Rsa1.0_02932.1_g00002.1, Rsa1.0_03038.1_g00001.1, Rsa1.0_03069.1_g00004.1, Rsa1.0_03074.1_g00007.1, Rsa1.0_03120.1_g00003.1, Rsa1.0_03170.1_g00002.1, Rsa1.0_03214.1_g00002.1, Rsa1.0_03290.1_g00005.1, Rsa1.0_03290.1_g00006.1, Rsa1.0_03302.1_g00003.1, Rsa1.0_03424.1_g00001.1, Rsa1.0_03424.1_g00002.1, Rsa1.0_03594.1_g00004.1, Rsa1.0_03962.1_g00003.1, Rsa1.0_03962.1_g00004.1, Rsa1.0_04288.1_g00003.1, Rsa1.0_04422.1_g00003.1, Rsa1.0_04464.1_g00005.1, Rsa1.0_05053.1_g00001.1, Rsa1.0_05545.1_g00004.1, Rsa1.0_05733.1_g00003.1, Rsa1.0_05882.1_g00002.1, Rsa1.0_06604.1_g00002.1

Targets with a motif in a conserved element (169):
Rsa1.0_00910.1_g00005.1 Rsa1.0_04500.1_g00002.1 Rsa1.0_00931.1_g00016.1 Rsa1.0_00476.1_g00005.1 Rsa1.0_00179.1_g00046.1 Rsa1.0_03037.1_g00003.1 Rsa1.0_00002.1_g00024.1 Rsa1.0_00108.1_g00074.1 Rsa1.0_00503.1_g00016.1 Rsa1.0_01847.1_g00004.1 Rsa1.0_01485.1_g00004.1 Rsa1.0_00168.1_g00006.1 Rsa1.0_01281.1_g00014.1 Rsa1.0_00827.1_g00013.1 Rsa1.0_04708.1_g00001.1 Rsa1.0_01075.1_g00004.1 Rsa1.0_00347.1_g00018.1 Rsa1.0_00455.1_g00015.1 Rsa1.0_00043.1_g00026.1 Rsa1.0_00920.1_g00023.1 Rsa1.0_00153.1_g00022.1 Rsa1.0_03944.1_g00002.1 Rsa1.0_00672.1_g00008.1 Rsa1.0_00321.1_g00019.1 Rsa1.0_00275.1_g00013.1
Rsa1.0_00758.1_g00015.1 Rsa1.0_01685.1_g00007.1 Rsa1.0_01199.1_g00005.1 Rsa1.0_06715.1_g00002.1 Rsa1.0_02222.1_g00015.1 Rsa1.0_00275.1_g00012.1 Rsa1.0_00218.1_g00038.1 Rsa1.0_05177.1_g00001.1 Rsa1.0_00115.1_g00009.1 Rsa1.0_06784.1_g00002.1 Rsa1.0_04744.1_g00002.1 Rsa1.0_04515.1_g00002.1 Rsa1.0_01229.1_g00005.1 Rsa1.0_00907.1_g00009.1 Rsa1.0_06173.1_g00001.1 Rsa1.0_01184.1_g00006.1 Rsa1.0_02340.1_g00008.1 Rsa1.0_05398.1_g00003.1 Rsa1.0_02108.1_g00005.1 Rsa1.0_05964.1_g00003.1 Rsa1.0_03396.1_g00002.1 Rsa1.0_02625.1_g00004.1 Rsa1.0_01308.1_g00005.1 Rsa1.0_00418.1_g00005.1 Rsa1.0_04261.1_g00001.1
Rsa1.0_00016.1_g00018.1 Rsa1.0_00600.1_g00008.1 Rsa1.0_02094.1_g00006.1 Rsa1.0_03282.1_g00005.1 Rsa1.0_02034.1_g00008.1 Rsa1.0_05623.1_g00003.1 Rsa1.0_01142.1_g00008.1 Rsa1.0_00867.1_g00005.1 Rsa1.0_00305.1_g00016.1 Rsa1.0_01700.1_g00003.1 Rsa1.0_02165.1_g00006.1 Rsa1.0_06864.1_g00001.1 Rsa1.0_00959.1_g00002.1 Rsa1.0_00827.1_g00014.1 Rsa1.0_03711.1_g00006.1 Rsa1.0_00123.1_g00078.1 Rsa1.0_00018.1_g00026.1 Rsa1.0_05078.1_g00002.1 Rsa1.0_00241.1_g00012.1 Rsa1.0_03424.1_g00004.1 Rsa1.0_00025.1_g00046.1 Rsa1.0_01559.1_g00011.1 Rsa1.0_00049.1_g00007.1 Rsa1.0_01252.1_g00012.1 Rsa1.0_00367.1_g00001.1
Rsa1.0_04378.1_g00003.1 Rsa1.0_00425.1_g00026.1 Rsa1.0_01029.1_g00010.1 Rsa1.0_00198.1_g00029.1 Rsa1.0_00363.1_g00010.1 Rsa1.0_00653.1_g00013.1 Rsa1.0_02848.1_g00006.1 Rsa1.0_00777.1_g00003.1 Rsa1.0_00504.1_g00014.1 Rsa1.0_00472.1_g00031.1 Rsa1.0_02672.1_g00005.1 Rsa1.0_02141.1_g00005.1 Rsa1.0_05305.1_g00004.1 Rsa1.0_04593.1_g00001.1 Rsa1.0_01987.1_g00002.1 Rsa1.0_01281.1_g00015.1 Rsa1.0_00810.1_g00011.1 Rsa1.0_00161.1_g00022.1 Rsa1.0_01591.1_g00012.1 Rsa1.0_00123.1_g00021.1 Rsa1.0_02504.1_g00008.1 Rsa1.0_02994.1_g00004.1 Rsa1.0_00015.1_g00054.1 Rsa1.0_00198.1_g00030.1 Rsa1.0_00064.1_g00033.1
Rsa1.0_00329.1_g00036.1 Rsa1.0_00655.1_g00015.1 Rsa1.0_00354.1_g00018.1 Rsa1.0_00784.1_g00005.1 Rsa1.0_00036.1_g00022.1 Rsa1.0_01591.1_g00011.1 Rsa1.0_00533.1_g00017.1 Rsa1.0_03671.1_g00001.1 Rsa1.0_00675.1_g00017.1 Rsa1.0_01783.1_g00008.1 Rsa1.0_00285.1_g00003.1 Rsa1.0_01769.1_g00005.1 Rsa1.0_04600.1_g00006.1 Rsa1.0_05596.1_g00003.1 Rsa1.0_00890.1_g00018.1 Rsa1.0_01753.1_g00003.1 Rsa1.0_01197.1_g00005.1 Rsa1.0_00245.1_g00009.1 Rsa1.0_00145.1_g00005.1 Rsa1.0_05596.1_g00002.1 Rsa1.0_01603.1_g00005.1 Rsa1.0_06336.1_g00001.1 Rsa1.0_00108.1_g00022.1 Rsa1.0_00169.1_g00020.1 Rsa1.0_00254.1_g00011.1
Rsa1.0_02316.1_g00002.1 Rsa1.0_02316.1_g00003.1 Rsa1.0_01386.1_g00003.1 Rsa1.0_05078.1_g00003.1 Rsa1.0_00069.1_g00001.1 Rsa1.0_00224.1_g00004.1 Rsa1.0_03631.1_g00002.1 Rsa1.0_00990.1_g00012.1 Rsa1.0_02478.1_g00001.1 Rsa1.0_00139.1_g00021.1 Rsa1.0_01039.1_g00007.1 Rsa1.0_00162.1_g00005.1 Rsa1.0_00638.1_g00003.1 Rsa1.0_00959.1_g00005.1 Rsa1.0_00049.1_g00015.1 Rsa1.0_02432.1_g00002.1 Rsa1.0_02625.1_g00003.1 Rsa1.0_02896.1_g00001.1 Rsa1.0_03631.1_g00003.1 Rsa1.0_00835.1_g00017.1 Rsa1.0_00168.1_g00027.1 Rsa1.0_03264.1_g00004.1 Rsa1.0_00370.1_g00003.1 Rsa1.0_01435.1_g00004.1 Rsa1.0_04732.1_g00001.1
Rsa1.0_00236.1_g00024.1 Rsa1.0_01436.1_g00006.1 Rsa1.0_01197.1_g00006.1 Rsa1.0_01470.1_g00006.1 Rsa1.0_02400.1_g00007.1 Rsa1.0_05110.1_g00001.1 Rsa1.0_01266.1_g00009.1 Rsa1.0_02350.1_g00003.1 Rsa1.0_01204.1_g00005.1 Rsa1.0_00935.1_g00006.1 Rsa1.0_02166.1_g00002.1 Rsa1.0_00302.1_g00022.1 Rsa1.0_04369.1_g00005.1 Rsa1.0_00961.1_g00012.1 Rsa1.0_06389.1_g00003.1 Rsa1.0_02286.1_g00007.1 Rsa1.0_00082.1_g00031.1 Rsa1.0_01827.1_g00005.1 Rsa1.0_00065.1_g00061.1
